# Fatty acid biosynthesis - Snodgrassella alvi
KEGG pathway salv00061
Organism: Snodgrassella alvi (Prokaryotes > Bacteria > Betaproteobacteria > Snodgrassella)
Derived from the reference map by orthology, which does not show that the pathway is active here.
Only part of this genome's gene assignments is listed here.
Class: Metabolism > Lipid metabolism

[Fatty acid biosynthesis, elongation (module M00083, complete in this genome)]
(1) Acetyl-[acyl-carrier protein] + Malonyl-[acyl-carrier protein] => Acetoacetyl-[acp]. Acetyl-[acyl-carrier protein] + Malonyl-[acyl-carrier protein] <=> Acetoacetyl-[acp] + CO2 + Acyl-carrier protein (R04355, EC 2.3.1.179, 2.3.1.41). Catalysed by 3-oxoacyl-[acyl-carrier-protein] synthase I: SALWKB2_0438; 3-oxoacyl-[acyl-carrier-protein] synthase II: SALWKB2_0441, SALWKB2_1839.
(2) Acetoacetyl-[acp] <=> (3R)-3-Hydroxybutanoyl-[acyl-carrier protein]. (3R)-3-Hydroxybutanoyl-[acyl-carrier protein] + NADP+ <=> Acetoacetyl-[acp] + NADPH + H+ (R04533, EC 1.1.1.100). Catalysed by 3-oxoacyl-[acyl-carrier protein] reductase: SALWKB2_0440, SALWKB2_1779.
(3) (3R)-3-Hydroxybutanoyl-[acyl-carrier protein] <=> But-2-enoyl-[acyl-carrier protein]. (3R)-3-Hydroxybutanoyl-[acyl-carrier protein] <=> But-2-enoyl-[acyl-carrier protein] + H2O (R04428, EC 4.2.1.59). Catalysed by 3-hydroxyacyl-[acyl-carrier-protein] dehydratase: SALWKB2_0050.
(4) But-2-enoyl-[acyl-carrier protein] <=> Butyryl-[acp]. Butyryl-[acp] + NAD+ <=> But-2-enoyl-[acyl-carrier protein] + NADH + H+ (R04429, EC 1.3.1.9). Catalysed by enoyl-[acyl-carrier protein] reductase I: SALWKB2_1251. Alternatively: Butyryl-[acp] + NADP+ <=> But-2-enoyl-[acyl-carrier protein] + NADPH + H+ (R04430, EC 1.3.1.10). Catalysed by enoyl-[acyl-carrier protein] reductase I: SALWKB2_1251.
(5) Butyryl-[acp] + Malonyl-[acyl-carrier protein] => 3-Oxohexanoyl-[acp]. Butyryl-[acp] + Malonyl-[acyl-carrier protein] <=> 3-Oxohexanoyl-[acp] + CO2 + Acyl-carrier protein (R04952, EC 2.3.1.179, 2.3.1.41). Catalysed by 3-oxoacyl-[acyl-carrier-protein] synthase I: SALWKB2_0438; 3-oxoacyl-[acyl-carrier-protein] synthase II: SALWKB2_0441, SALWKB2_1839.
(6) 3-Oxohexanoyl-[acp] <=> (3R)-3-Hydroxyhexanoyl-[acyl-carrier protein]. (3R)-3-Hydroxyhexanoyl-[acyl-carrier protein] + NADP+ <=> 3-Oxohexanoyl-[acp] + NADPH + H+ (R04953, EC 1.1.1.100). Catalysed by 3-oxoacyl-[acyl-carrier protein] reductase: SALWKB2_0440, SALWKB2_1779.
(7) (3R)-3-Hydroxyhexanoyl-[acyl-carrier protein] <=> trans-Hex-2-enoyl-[acp]. (3R)-3-Hydroxyhexanoyl-[acyl-carrier protein] <=> trans-Hex-2-enoyl-[acp] + H2O (R04954, EC 4.2.1.59). Catalysed by 3-hydroxyacyl-[acyl-carrier-protein] dehydratase: SALWKB2_0050.
(8) trans-Hex-2-enoyl-[acp] <=> Hexanoyl-[acp]. Hexanoyl-[acp] + NAD+ <=> trans-Hex-2-enoyl-[acp] + NADH + H+ (R04955, EC 1.3.1.9). Catalysed by enoyl-[acyl-carrier protein] reductase I: SALWKB2_1251. Alternatively: Hexanoyl-[acp] + NADP+ <=> trans-Hex-2-enoyl-[acp] + NADPH + H+ (R04956, EC 1.3.1.10). Catalysed by enoyl-[acyl-carrier protein] reductase I: SALWKB2_1251.
(9) Hexanoyl-[acp] + Malonyl-[acyl-carrier protein] => 3-Oxooctanoyl-[acp]. Hexanoyl-[acp] + Malonyl-[acyl-carrier protein] <=> 3-Oxooctanoyl-[acp] + CO2 + Acyl-carrier protein (R04957, EC 2.3.1.179, 2.3.1.41). Catalysed by 3-oxoacyl-[acyl-carrier-protein] synthase I: SALWKB2_0438; 3-oxoacyl-[acyl-carrier-protein] synthase II: SALWKB2_0441, SALWKB2_1839.
(10) 3-Oxooctanoyl-[acp] <=> (3R)-3-Hydroxyoctanoyl-[acyl-carrier protein]. (3R)-3-Hydroxyoctanoyl-[acyl-carrier protein] + NADP+ <=> 3-Oxooctanoyl-[acp] + NADPH + H+ (R04536, EC 1.1.1.100). Catalysed by 3-oxoacyl-[acyl-carrier protein] reductase: SALWKB2_0440, SALWKB2_1779.
(11) (3R)-3-Hydroxyoctanoyl-[acyl-carrier protein] <=> trans-Oct-2-enoyl-[acp]. (3R)-3-Hydroxyoctanoyl-[acyl-carrier protein] <=> trans-Oct-2-enoyl-[acp] + H2O (R04537, EC 4.2.1.59). Catalysed by 3-hydroxyacyl-[acyl-carrier-protein] dehydratase: SALWKB2_0050.
(12) trans-Oct-2-enoyl-[acp] <=> Octanoyl-[acp]. Octanoyl-[acp] + NAD+ <=> trans-Oct-2-enoyl-[acp] + NADH + H+ (R04958, EC 1.3.1.9). Catalysed by enoyl-[acyl-carrier protein] reductase I: SALWKB2_1251. Alternatively: Octanoyl-[acp] + NADP+ <=> trans-Oct-2-enoyl-[acp] + NADPH + H+ (R04959, EC 1.3.1.10). Catalysed by enoyl-[acyl-carrier protein] reductase I: SALWKB2_1251.
(13) Octanoyl-[acp] + Malonyl-[acyl-carrier protein] => 3-Oxodecanoyl-[acp]. Octanoyl-[acp] + Malonyl-[acyl-carrier protein] <=> 3-Oxodecanoyl-[acp] + CO2 + Acyl-carrier protein (R04960, EC 2.3.1.179, 2.3.1.41). Catalysed by 3-oxoacyl-[acyl-carrier-protein] synthase I: SALWKB2_0438; 3-oxoacyl-[acyl-carrier-protein] synthase II: SALWKB2_0441, SALWKB2_1839.
(14) 3-Oxodecanoyl-[acp] <=> (3R)-3-Hydroxydecanoyl-[acyl-carrier protein]. (3R)-3-Hydroxydecanoyl-[acyl-carrier protein] + NADP+ <=> 3-Oxodecanoyl-[acp] + NADPH (R04534, EC 1.1.1.100). Catalysed by 3-oxoacyl-[acyl-carrier protein] reductase: SALWKB2_0440, SALWKB2_1779.
(15) (3R)-3-Hydroxydecanoyl-[acyl-carrier protein] <=> trans-Dec-2-enoyl-[acp]. (3R)-3-Hydroxydecanoyl-[acyl-carrier protein] <=> trans-Dec-2-enoyl-[acp] + H2O (R04535, EC 4.2.1.59). Catalysed by 3-hydroxyacyl-[acyl-carrier-protein] dehydratase: SALWKB2_0050.
(16) trans-Dec-2-enoyl-[acp] <=> Decanoyl-[acp]. Decanoyl-[acp] + NAD+ <=> trans-Dec-2-enoyl-[acp] + NADH + H+ (R04961, EC 1.3.1.9). Catalysed by enoyl-[acyl-carrier protein] reductase I: SALWKB2_1251. Alternatively: Decanoyl-[acp] + NADP+ <=> trans-Dec-2-enoyl-[acp] + NADPH + H+ (R04962, EC 1.3.1.10). Catalysed by enoyl-[acyl-carrier protein] reductase I: SALWKB2_1251.
(17) Decanoyl-[acp] + Malonyl-[acyl-carrier protein] => 3-Oxododecanoyl-[acp]. Decanoyl-[acp] + Malonyl-[acyl-carrier protein] <=> 3-Oxododecanoyl-[acp] + CO2 + Acyl-carrier protein (R04963, EC 2.3.1.179, 2.3.1.41). Catalysed by 3-oxoacyl-[acyl-carrier-protein] synthase I: SALWKB2_0438; 3-oxoacyl-[acyl-carrier-protein] synthase II: SALWKB2_0441, SALWKB2_1839.
(18) 3-Oxododecanoyl-[acp] <=> (3R)-3-Hydroxydodecanoyl-[acyl-carrier protein]. (3R)-3-Hydroxydodecanoyl-[acyl-carrier protein] + NADP+ <=> 3-Oxododecanoyl-[acp] + NADPH + H+ (R04964, EC 1.1.1.100). Catalysed by 3-oxoacyl-[acyl-carrier protein] reductase: SALWKB2_0440, SALWKB2_1779.
(19) (3R)-3-Hydroxydodecanoyl-[acyl-carrier protein] <=> trans-Dodec-2-enoyl-[acp]. (3R)-3-Hydroxydodecanoyl-[acyl-carrier protein] <=> trans-Dodec-2-enoyl-[acp] + H2O (R04965, EC 4.2.1.59). Catalysed by 3-hydroxyacyl-[acyl-carrier-protein] dehydratase: SALWKB2_0050.
(20) trans-Dodec-2-enoyl-[acp] <=> Dodecanoyl-[acyl-carrier protein]. Dodecanoyl-[acyl-carrier protein] + NAD+ <=> trans-Dodec-2-enoyl-[acp] + NADH + H+ (R04724, EC 1.3.1.9). Catalysed by enoyl-[acyl-carrier protein] reductase I: SALWKB2_1251. Alternatively: Dodecanoyl-[acyl-carrier protein] + NADP+ <=> trans-Dodec-2-enoyl-[acp] + NADPH + H+ (R04725, EC 1.3.1.10). Catalysed by enoyl-[acyl-carrier protein] reductase I: SALWKB2_1251.
(21) Dodecanoyl-[acyl-carrier protein] + Malonyl-[acyl-carrier protein] => 3-Oxotetradecanoyl-[acp]. Dodecanoyl-[acyl-carrier protein] + Malonyl-[acyl-carrier protein] <=> 3-Oxotetradecanoyl-[acp] + CO2 + Acyl-carrier protein (R04726, EC 2.3.1.179, 2.3.1.41). Catalysed by 3-oxoacyl-[acyl-carrier-protein] synthase I: SALWKB2_0438; 3-oxoacyl-[acyl-carrier-protein] synthase II: SALWKB2_0441, SALWKB2_1839.
(22) 3-Oxotetradecanoyl-[acp] <=> (3R)-3-Hydroxytetradecanoyl-[acyl-carrier protein]. (3R)-3-Hydroxytetradecanoyl-[acyl-carrier protein] + NADP+ <=> 3-Oxotetradecanoyl-[acp] + NADPH + H+ (R04566, EC 1.1.1.100). Catalysed by 3-oxoacyl-[acyl-carrier protein] reductase: SALWKB2_0440, SALWKB2_1779.
(23) (3R)-3-Hydroxytetradecanoyl-[acyl-carrier protein] <=> trans-Tetradec-2-enoyl-[acp]. (3R)-3-Hydroxytetradecanoyl-[acyl-carrier protein] <=> trans-Tetradec-2-enoyl-[acp] + H2O (R04568, EC 4.2.1.59). Catalysed by 3-hydroxyacyl-[acyl-carrier-protein] dehydratase: SALWKB2_0050.
(24) trans-Tetradec-2-enoyl-[acp] <=> Tetradecanoyl-[acp]. Tetradecanoyl-[acp] + NAD+ <=> trans-Tetradec-2-enoyl-[acp] + NADH + H+ (R04966, EC 1.3.1.9). Catalysed by enoyl-[acyl-carrier protein] reductase I: SALWKB2_1251. Alternatively: Tetradecanoyl-[acp] + NADP+ <=> trans-Tetradec-2-enoyl-[acp] + NADPH + H+ (R04967, EC 1.3.1.10). Catalysed by enoyl-[acyl-carrier protein] reductase I: SALWKB2_1251.
(25) Tetradecanoyl-[acp] + Malonyl-[acyl-carrier protein] => 3-Oxohexadecanoyl-[acp]. Tetradecanoyl-[acp] + Malonyl-[acyl-carrier protein] <=> 3-Oxohexadecanoyl-[acp] + CO2 + Acyl-carrier protein (R04968, EC 2.3.1.179, 2.3.1.41). Catalysed by 3-oxoacyl-[acyl-carrier-protein] synthase I: SALWKB2_0438; 3-oxoacyl-[acyl-carrier-protein] synthase II: SALWKB2_0441, SALWKB2_1839.
(26) 3-Oxohexadecanoyl-[acp] <=> (3R)-3-Hydroxypalmitoyl-[acyl-carrier protein]. (3R)-3-Hydroxypalmitoyl-[acyl-carrier protein] + NADP+ <=> 3-Oxohexadecanoyl-[acp] + NADPH + H+ (R04543, EC 1.1.1.100). Catalysed by 3-oxoacyl-[acyl-carrier protein] reductase: SALWKB2_0440, SALWKB2_1779.
(27) (3R)-3-Hydroxypalmitoyl-[acyl-carrier protein] <=> trans-Hexadec-2-enoyl-[acp]. (3R)-3-Hydroxypalmitoyl-[acyl-carrier protein] <=> trans-Hexadec-2-enoyl-[acp] + H2O (R04544, EC 4.2.1.59). Catalysed by 3-hydroxyacyl-[acyl-carrier-protein] dehydratase: SALWKB2_0050.
(28) trans-Hexadec-2-enoyl-[acp] <=> Hexadecanoyl-[acp]. Hexadecanoyl-[acp] + NAD+ <=> trans-Hexadec-2-enoyl-[acp] + NADH + H+ (R04969, EC 1.3.1.9). Catalysed by enoyl-[acyl-carrier protein] reductase I: SALWKB2_1251. Alternatively: Hexadecanoyl-[acp] + NADP+ <=> trans-Hexadec-2-enoyl-[acp] + NADPH + H+ (R04970, EC 1.3.1.10). Catalysed by enoyl-[acyl-carrier protein] reductase I: SALWKB2_1251.

[Fatty acid biosynthesis, initiation (module M00082, complete in this genome)]
(1) Acetyl-CoA <=> Malonyl-CoA. ATP + Acetyl-CoA + HCO3- <=> ADP + Orthophosphate + Malonyl-CoA (R00742, EC 6.4.1.2). Catalysed by acetyl-CoA carboxylase, biotin carboxylase subunit: SALWKB2_1615; acetyl-CoA carboxylase carboxyl transferase subunit alpha: SALWKB2_1582; acetyl-CoA carboxylase carboxyl transferase subunit beta: SALWKB2_1811; acetyl-CoA carboxylase biotin carboxyl carrier protein: SALWKB2_1614.
(2) Malonyl-CoA => Malonyl-[acyl-carrier protein]. Malonyl-CoA + Acyl-carrier protein <=> CoA + Malonyl-[acyl-carrier protein] (R01626, EC 2.3.1.39). Catalysed by [acyl-carrier-protein] S-malonyltransferase: SALWKB2_1780.
(3) From the substrate of step 1: Acetyl-CoA => Acetyl-[acyl-carrier protein]. Reaction R01624.
(4) Acetyl-[acyl-carrier protein] + Malonyl-[acyl-carrier protein] => Acetoacetyl-[acp]. Reaction R04355 (SALWKB2_0438, SALWKB2_0441, SALWKB2_1839), as in step 1 of module M00083.
Alternative to steps 3-4: Acetyl-CoA + Malonyl-[acyl-carrier protein] => Acetoacetyl-[acp]. Acetyl-CoA + Malonyl-[acyl-carrier protein] <=> Acetoacetyl-[acp] + CoA + CO2 (R10707, EC 2.3.1.180). Catalysed by 3-oxoacyl-[acyl-carrier-protein] synthase III: SALWKB2_1782.

[Further reactions]
Hexadecanoic acid => Palmitoyl-CoA. ATP + Hexadecanoic acid + CoA <=> AMP + Palmitoyl-CoA + Diphosphate (R01280, EC 6.2.1.3). Catalysed by long-chain-fatty-acid---CoA ligase: SALWKB2_0730.
Acyl-[acyl-carrier protein] + Malonyl-[acyl-carrier protein] => 3-Oxoacyl-[acyl-carrier protein]. Acyl-[acyl-carrier protein] + Malonyl-[acyl-carrier protein] <=> 3-Oxoacyl-[acyl-carrier protein] + CO2 + Acyl-carrier protein (R02768, EC 2.3.1.179, 2.3.1.41). Catalysed by 3-oxoacyl-[acyl-carrier-protein] synthase I: SALWKB2_0438; 3-oxoacyl-[acyl-carrier-protein] synthase II: SALWKB2_0441, SALWKB2_1839.
3-Oxoacyl-[acyl-carrier protein] <=> (3R)-3-Hydroxyacyl-[acyl-carrier protein]. (3R)-3-Hydroxyacyl-[acyl-carrier protein] + NADP+ <=> 3-Oxoacyl-[acyl-carrier protein] + NADPH + H+ (R02767, EC 1.1.1.100). Catalysed by 3-oxoacyl-[acyl-carrier protein] reductase: SALWKB2_0440, SALWKB2_1779.
(3R)-3-Hydroxyacyl-[acyl-carrier protein] <=> trans-2,3-Dehydroacyl-[acyl-carrier protein]. (3R)-3-Hydroxyacyl-[acyl-carrier protein] <=> trans-2,3-Dehydroacyl-[acyl-carrier protein] + H2O (R10208, EC 4.2.1.59). Catalysed by 3-hydroxyacyl-[acyl-carrier-protein] dehydratase: SALWKB2_0050.
trans-2,3-Dehydroacyl-[acyl-carrier protein] <=> Acyl-[acyl-carrier protein]. Acyl-[acyl-carrier protein] + NAD+ <=> trans-2,3-Dehydroacyl-[acyl-carrier protein] + NADH + H+ (R01403, EC 1.3.1.9). Catalysed by enoyl-[acyl-carrier protein] reductase I: SALWKB2_1251.
trans-2,3-Dehydroacyl-[acyl-carrier protein] <=> Acyl-[acyl-carrier protein]. Acyl-[acyl-carrier protein] + NADP+ <=> trans-2,3-Dehydroacyl-[acyl-carrier protein] + NADPH + H+ (R01404, EC 1.3.1.10). Catalysed by enoyl-[acyl-carrier protein] reductase I: SALWKB2_1251.
Hexadecanoyl-[acp] + Malonyl-[acyl-carrier protein] => 3-Oxostearoyl-[acp]. Hexadecanoyl-[acp] + Malonyl-[acyl-carrier protein] <=> 3-Oxostearoyl-[acp] + Acyl-carrier protein + CO2 (R07762, EC 2.3.1.179, 2.3.1.41). Catalysed by 3-oxoacyl-[acyl-carrier-protein] synthase I: SALWKB2_0438; 3-oxoacyl-[acyl-carrier-protein] synthase II: SALWKB2_0441, SALWKB2_1839.
3-Oxostearoyl-[acp] <=> (3R)-3-Hydroxyoctadecanoyl-[acyl-carrier protein]. 3-Oxostearoyl-[acp] + NADPH + H+ <=> (3R)-3-Hydroxyoctadecanoyl-[acyl-carrier protein] + NADP+ (R07763, EC 1.1.1.100). Catalysed by 3-oxoacyl-[acyl-carrier protein] reductase: SALWKB2_0440, SALWKB2_1779.
(3R)-3-Hydroxyoctadecanoyl-[acyl-carrier protein] <=> (2E)-Octadecenoyl-[acp]. (3R)-3-Hydroxyoctadecanoyl-[acyl-carrier protein] <=> (2E)-Octadecenoyl-[acp] + H2O (R07764, EC 2.3.1.-, 4.2.1.-). Catalysed by 3-hydroxyacyl-[acyl-carrier-protein] dehydratase: SALWKB2_0050.
(2E)-Octadecenoyl-[acp] <=> Octadecanoyl-[acyl-carrier protein]. (2E)-Octadecenoyl-[acp] + NADH + H+ <=> Octadecanoyl-[acyl-carrier protein] + NAD+ (R07765, EC 1.3.1.9). Catalysed by enoyl-[acyl-carrier protein] reductase I: SALWKB2_1251.
Long-chain fatty acid => Long-chain acyl-CoA. ATP + Long-chain fatty acid + CoA <=> AMP + Diphosphate + Long-chain acyl-CoA (R00390, EC 6.2.1.3). Catalysed by long-chain-fatty-acid---CoA ligase: SALWKB2_0730.

[Modules complete in this genome]
beta-Oxidation, acyl-CoA synthesis (M00086)
Fatty acid biosynthesis, initiation (M00082)
Fatty acid biosynthesis, elongation (M00083)
